Organism: Boechera stricta
Source: PlantRegMap
Method: promoter motif matches that lie in conserved elements or pass the FunTFBS conservation filter

Targets with a functional binding site (FunTFBS) (3):
Bostr.25993s0345, Bostr.30275s0476, Bostr.18351s0075

Targets with a motif in a conserved element (45):
Bostr.0556s0226, Bostr.0556s0643, Bostr.12659s0020, Bostr.12659s0021, Bostr.13129s0155, Bostr.13129s0234, Bostr.13158s0094, Bostr.13158s0116, Bostr.13175s0014, Bostr.13175s0015, Bostr.13671s0011, Bostr.13671s0484, Bostr.14419s0045, Bostr.1460s0089, Bostr.1460s0213, Bostr.15697s0231, Bostr.19424s0678, Bostr.20903s0009, Bostr.2128s0075, Bostr.22252s0022, Bostr.23794s0057, Bostr.23794s0361, Bostr.23794s0409, Bostr.25219s0285, Bostr.25219s0302,
Bostr.25463s0148, Bostr.25570s0016, Bostr.26527s0467, Bostr.26833s0068, Bostr.28625s0071, Bostr.28625s0086, Bostr.2902s0076, Bostr.2902s0245, Bostr.2983s0109, Bostr.30275s0362, Bostr.30275s0420, Bostr.30275s0440, Bostr.5325s0124, Bostr.7128s0184, Bostr.7867s0299, Bostr.7867s0684, Bostr.7867s1011, Bostr.7867s1322, Bostr.7867s1399, Bostr.7867s1567

Regulon: Bostr.26675s0174 targets
